# Solute transport > primary active transport > P-type ATPase superfamily > P4 family > phospholipid flippase complex

Organism: Vanilla planifolia
Source: MapMan bin assignment (PLAZA 5.0)

Solute transport > primary active transport > P-type ATPase superfamily > P4 family > phospholipid flippase complex > P4-type ATPase component ALA (21):
HPP92_000553 HPP92_000603 HPP92_001711 HPP92_001712 HPP92_005500 HPP92_005501 HPP92_006112 HPP92_006676 HPP92_008210 HPP92_008218 HPP92_008292 HPP92_008293 HPP92_008294 HPP92_011598 HPP92_014259 HPP92_014260 HPP92_020007 HPP92_021152 HPP92_021153 HPP92_023403 HPP92_028190

Solute transport > primary active transport > P-type ATPase superfamily > P4 family > phospholipid flippase complex > regulatory component ALIS (4):
HPP92_000992 HPP92_000995 HPP92_007246 HPP92_013199

Identifier: 24.1.2.4.1
Parent bin: Solute transport > primary active transport > P-type ATPase superfamily > P4 family
Child terms with annotated genes: Solute transport > primary active transport > P-type ATPase superfamily > P4 family > phospholipid flippase complex > P4-type ATPase component ALA (21); Solute transport > primary active transport > P-type ATPase superfamily > P4 family > phospholipid flippase complex > regulatory component ALIS (4)
